Pathway: Citrate cycle (TCA cycle) - Colius striatus (speckled mousebird)
KEGG pathway csti00020
Organism: Colius striatus (speckled mousebird) (Eukaryotes > Animals > Birds > other Telluraves)
Projected from a reference pathway through KEGG orthologs, so not all of it need apply to this organism.
Class: Metabolism > Carbohydrate metabolism

The citrate cycle (TCA cycle, Krebs cycle) is an important aerobic pathway for the final steps of the oxidation of carbohydrates and fatty acids. The cycle starts with acetyl-CoA, the activated form of acetate, derived from glycolysis and pyruvate oxidation for carbohydrates and from beta oxidation of fatty acids. The two-carbon acetyl group in acetyl-CoA is transferred to the four-carbon compound of oxaloacetate to form the six-carbon compound of citrate. In a series of reactions two carbons in citrate are oxidized to CO2 and the reaction pathway supplies NADH for use in the oxidative phosphorylation and other metabolic processes. The pathway also supplies important precursor metabolites including 2-oxoglutarate. At the end of the cycle the remaining four-carbon part is transformed back to oxaloacetate. According to the genome sequence data, many organisms seem to lack genes for the full cycle, but contain genes for specific segments.

Citrate cycle, second carbon oxidation, 2-oxoglutarate => oxaloacetate (module M00011, complete in this genome):
1) 2-Oxoglutarate + Enzyme N6-(lipoyl)lysine => [Dihydrolipoyllysine-residue succinyltransferase] S-succinyldihydrolipoyllysine. 2-Oxoglutarate + Thiamin diphosphate <=> 3-Carboxy-1-hydroxypropyl-ThPP + CO2 (R00621, EC 1.2.4.2). Catalysed by 2-oxoglutarate dehydrogenase E1 component: 104550654, OGDHL (104559043). Then: 3-Carboxy-1-hydroxypropyl-ThPP + Enzyme N6-(lipoyl)lysine <=> [Dihydrolipoyllysine-residue succinyltransferase] S-succinyldihydrolipoyllysine + Thiamin diphosphate (R03316, EC 1.2.4.2). Catalysed by 2-oxoglutarate dehydrogenase E1 component: 104550654, OGDHL. Alternatively: 2-Oxoglutarate + Enzyme N6-(lipoyl)lysine <=> [Dihydrolipoyllysine-residue succinyltransferase] S-succinyldihydrolipoyllysine + CO2 (R01700, EC 1.2.4.2). Catalysed by 2-oxoglutarate dehydrogenase E1 component: 104550654, OGDHL.
2) [Dihydrolipoyllysine-residue succinyltransferase] S-succinyldihydrolipoyllysine <=> Succinyl-CoA + Enzyme N6-(dihydrolipoyl)lysine. Succinyl-CoA + Enzyme N6-(dihydrolipoyl)lysine <=> CoA + [Dihydrolipoyllysine-residue succinyltransferase] S-succinyldihydrolipoyllysine (R02570, EC 2.3.1.61). Catalysed by 2-oxoglutarate dehydrogenase E2 component (dihydrolipoamide succinyltransferase): DLST (104549655).
3) Enzyme N6-(dihydrolipoyl)lysine <=> Enzyme N6-(lipoyl)lysine. Enzyme N6-(dihydrolipoyl)lysine + NAD+ <=> Enzyme N6-(lipoyl)lysine + NADH + H+ (R07618, EC 1.8.1.4). Catalysed by dihydrolipoyl dehydrogenase: DLD (104558886).
4) Succinyl-CoA <=> Succinate. GTP + Succinate + CoA <=> GDP + Orthophosphate + Succinyl-CoA (R00432, EC 6.2.1.4). Catalysed by succinyl-CoA synthetase alpha subunit: SUCLG1 (104550337); succinyl-CoA synthetase beta subunit: SUCLG2 (104553600), SUCLA2 (104559632). Alternatively: ITP + Succinate + CoA <=> IDP + Orthophosphate + Succinyl-CoA (R00727, EC 6.2.1.4). Catalysed by succinyl-CoA synthetase alpha subunit: SUCLG1; succinyl-CoA synthetase beta subunit: SUCLG2, SUCLA2.
5) Succinate <=> Fumarate. Quinone + Succinate <=> Hydroquinone + Fumarate (R02164, EC 1.3.5.1). Catalysed by succinate dehydrogenase (ubiquinone) flavoprotein subunit: SDHA (104550276); succinate dehydrogenase (ubiquinone) iron-sulfur subunit: SDHB (104553762); succinate dehydrogenase (ubiquinone) cytochrome b560 subunit: SDHC (104554631); succinate dehydrogenase (ubiquinone) membrane anchor subunit: SDHD (104553433).
6) Fumarate <=> (S)-Malate. (S)-Malate <=> Fumarate + H2O (R01082, EC 4.2.1.2). Catalysed by fumarate hydratase, class II: FH (104550060).
7) (S)-Malate <=> Oxaloacetate. (S)-Malate + NAD+ <=> Oxaloacetate + NADH + H+ (R00342, EC 1.1.1.37). Catalysed by malate dehydrogenase: MDH1 (104554920); malate dehydrogenase: MDH2 (104550940).

Pyruvate oxidation, pyruvate => acetyl-CoA (module M00307, complete in this genome):
1) Pyruvate + Thiamin diphosphate => 2-(alpha-Hydroxyethyl)thiamine diphosphate. Pyruvate + Thiamin diphosphate <=> 2-(alpha-Hydroxyethyl)thiamine diphosphate + CO2 (R00014, EC 1.2.4.1). Catalysed by pyruvate dehydrogenase E1 component subunit alpha: PDHA1 (104553287); pyruvate dehydrogenase E1 component subunit beta: PDHB (104559478).
2) 2-(alpha-Hydroxyethyl)thiamine diphosphate + Enzyme N6-(lipoyl)lysine <=> [Dihydrolipoyllysine-residue acetyltransferase] S-acetyldihydrolipoyllysine + Thiamin diphosphate (R03270, EC 1.2.4.1). Catalysed by pyruvate dehydrogenase E1 component subunit alpha: PDHA1; pyruvate dehydrogenase E1 component subunit beta: PDHB.
3) [Dihydrolipoyllysine-residue acetyltransferase] S-acetyldihydrolipoyllysine <=> Acetyl-CoA + Enzyme N6-(dihydrolipoyl)lysine. Acetyl-CoA + Enzyme N6-(dihydrolipoyl)lysine <=> CoA + [Dihydrolipoyllysine-residue acetyltransferase] S-acetyldihydrolipoyllysine (R02569, EC 2.3.1.12). Catalysed by pyruvate dehydrogenase E2 component (dihydrolipoyllysine-residue acetyltransferase): DLAT (104554594).
* Alternative to steps 1-3: Pyruvate => Acetyl-CoA. Pyruvate + CoA + NAD+ <=> Acetyl-CoA + CO2 + NADH + H+ (R00209, EC 1.2.1.104). Catalysed by pyruvate dehydrogenase E1 component subunit alpha: PDHA1; pyruvate dehydrogenase E1 component subunit beta: PDHB; dihydrolipoyl dehydrogenase: DLD; pyruvate dehydrogenase E2 component (dihydrolipoyllysine-residue acetyltransferase): DLAT.
4) Enzyme N6-(dihydrolipoyl)lysine <=> Enzyme N6-(lipoyl)lysine. Reaction R07618 (DLD), as in step 3 of module M00011.

Citrate cycle (TCA cycle, Krebs cycle) (module M00009, partly present):
1) Acetyl-CoA + Oxaloacetate <=> Citrate. Reaction R00351. No gene is listed for this step.
2) Citrate <=> Isocitrate. Citrate <=> cis-Aconitate + H2O (R01325, EC 4.2.1.3). Catalysed by aconitate hydratase: ACO1 (104550094), ACO2 (104550208). Then: Isocitrate <=> cis-Aconitate + H2O (R01900, EC 4.2.1.3). Catalysed by aconitate hydratase: ACO1, ACO2. Alternatively: Citrate <=> Isocitrate (R01324, EC 4.2.1.3). Catalysed by aconitate hydratase: ACO1, ACO2.
3) Isocitrate => 2-Oxoglutarate. Isocitrate + NADP+ <=> Oxalosuccinate + NADPH + H+ (R01899, EC 1.1.1.42). Catalysed by isocitrate dehydrogenase: IDH1 (104558262). Then: Oxalosuccinate <=> 2-Oxoglutarate + CO2 (R00268, EC 1.1.1.42). Catalysed by isocitrate dehydrogenase: IDH1. Alternatively: Isocitrate + NADP+ <=> 2-Oxoglutarate + CO2 + NADPH + H+ (R00267, EC 1.1.1.42). Catalysed by isocitrate dehydrogenase: IDH1. Alternatively: Isocitrate + NAD+ <=> 2-Oxoglutarate + CO2 + NADH + H+ (R00709, EC 1.1.1.41). Catalysed by isocitrate dehydrogenase (NAD+): IDH3A (104550984), 104560944.
4) 2-Oxoglutarate + Enzyme N6-(lipoyl)lysine => [Dihydrolipoyllysine-residue succinyltransferase] S-succinyldihydrolipoyllysine. Reaction R00621 (104550654, OGDHL), as in step 1 of module M00011. Then: Reaction R03316 (104550654, OGDHL), as in step 1 of module M00011. Alternatively: Reaction R01700 (104550654, OGDHL), as in step 1 of module M00011.
5) [Dihydrolipoyllysine-residue succinyltransferase] S-succinyldihydrolipoyllysine <=> Succinyl-CoA + Enzyme N6-(dihydrolipoyl)lysine. Reaction R02570 (DLST), as in step 2 of module M00011.
6) Enzyme N6-(dihydrolipoyl)lysine <=> Enzyme N6-(lipoyl)lysine. Reaction R07618 (DLD), as in step 3 of module M00011.
7) Succinyl-CoA <=> Succinate. Reaction R00432 (SUCLG1, SUCLG2, SUCLA2), as in step 4 of module M00011. Alternatively: Reaction R00727 (SUCLG1, SUCLG2, SUCLA2), as in step 4 of module M00011.
8) Succinate <=> Fumarate. Reaction R02164 (SDHA, SDHB, SDHC, SDHD), as in step 5 of module M00011.
9) Fumarate <=> (S)-Malate. Reaction R01082 (FH), as in step 6 of module M00011.
10) (S)-Malate <=> Oxaloacetate. Reaction R00342 (MDH1, MDH2), as in step 7 of module M00011.

Further reactions:
* Acetyl-CoA + Oxaloacetate <=> Citrate. ATP + Citrate + CoA <=> ADP + Orthophosphate + Acetyl-CoA + Oxaloacetate (R00352, EC 2.3.3.8). Catalysed by ATP citrate (pro-S)-lyase: ACLY (104559491).
* Oxaloacetate => Phosphoenolpyruvate. GTP + Oxaloacetate <=> GDP + Phosphoenolpyruvate + CO2 (R00431, EC 4.1.1.32). Catalysed by phosphoenolpyruvate carboxykinase (GTP): PCK1 (104559914).
* Oxaloacetate => Phosphoenolpyruvate. ITP + Oxaloacetate <=> IDP + Phosphoenolpyruvate + CO2 (R00726, EC 4.1.1.32). Catalysed by phosphoenolpyruvate carboxykinase (GTP): PCK1.

Modules complete in this genome:
* Citrate cycle, second carbon oxidation, 2-oxoglutarate => oxaloacetate (M00011)
* Gluconeogenesis, oxaloacetate => fructose-6P (M00003)
* Pyruvate oxidation, pyruvate => acetyl-CoA (M00307)
